Bacterial cellulose biosynthesis in Cupriavidus phytorum

Class: Glycan metabolism. Proteins placed by automatic annotation (unreviewed entries).

Member: diguanylate cyclase (EC 2.7.7.65). Genes: C7416_10665 (A0A2W7NWS1)
  2 GTP = 3',3'-c-di-GMP + 2 diphosphate [RHEA:24898]
